Lj4g3v2618490 targets
Lotus japonicus, PlantRegMap

Method: promoter motif matches that lie in conserved elements or pass the FunTFBS conservation filter

Targets with a functional binding site (FunTFBS) (44):
Lj0g3v0327219, Lj0g3v0345979, Lj1g3v1135180, Lj2g3v0536770, Lj3g3v0439790, Lj1g3v0695070, Lj1g3v1787650, Lj2g3v0227090, Lj3g3v3085850, Lj0g3v0297489, Lj2g3v3149350, Lj0g3v0294279, Lj1g3v3182330, Lj3g3v0150720, Lj3g3v2248240, Lj6g3v2192100, Lj4g3v3113230, Lj4g3v0341050, Lj0g3v0212309, Lj0g3v0328089, Lj3g3v3081260, Lj0g3v0291079, Lj0g3v0173999, Lj0g3v0268809, Lj5g3v1697130,
Lj0g3v0066029, Lj0g3v0334439, Lj3g3v0139510, Lj1g3v0605110, Lj6g3v1174060, Lj2g3v0227100, Lj4g3v3014280, Lj1g3v1911760, Lj0g3v0294399, Lj1g3v4302170, Lj3g3v1048960, Lj5g3v2297740, Lj4g3v2214790, Lj1g3v4764240, Lj5g3v1427600, Lj3g3v2248250, Lj3g3v1295690, Lj3g3v2927390, Lj1g3v1135190

Targets with a motif in a conserved element (229):
Lj0g3v0340409, Lj0g3v0255469, Ljchlorog3v0010810, Lj6g3v1946520, Lj3g3v0044330, Lj0g3v0291419, Lj2g3v0637010, Lj0g3v0300959, Lj0g3v0336129, Lj3g3v2661660, Lj0g3v0310649, Lj0g3v0356129, Lj1g3v4515510, Lj0g3v0306139, Lj0g3v0318069, Lj0g3v0292989, Lj0g3v0298229, Lj0g3v0328989, Lj0g3v0362429, Lj0g3v0009319, Lj5g3v1015380, Lj6g3v0528280, Lj0g3v0308509, Lj0g3v0314559, Lj0g3v0338579,
Lj0g3v0312859, Lj4g3v1314960, Lj0g3v0343779, Lj0g3v0309479, Lj0g3v0261659, Lj1g3v4579560, Lj0g3v0361619, Lj0g3v0292339, Lj0g3v0331969, Lj1g3v4713070, Lj0g3v0322559, Lj0g3v0342239, Lj0g3v0355079, Lj0g3v0294379, Lj4g3v2215270, Lj0g3v0295369, Lj0g3v0044379, Lj0g3v0355329, Lj0g3v0308739, Lj0g3v0330739, Lj0g3v0300029, Lj1g3v3979390, Lj0g3v0319679, Lj0g3v0312839, Lj0g3v0289799,
Lj5g3v2166140, Lj0g3v0339409, Lj2g3v2125360, Lj0g3v0293949, Lj0g3v0306819, Lj0g3v0335189, Lj0g3v0332159, Lj0g3v0279159, Lj3g3v2661820, Lj4g3v1327390, Lj4g3v2468410, Lj0g3v0349699, Lj0g3v0347959, Lj0g3v0335879, Lj0g3v0291489, Lj0g3v0298839, Lj4g3v1787070, Lj0g3v0295379, Lj0g3v0322289, Lj1g3v5034890, Lj0g3v0335869, Lj3g3v2661830, Lj0g3v0345439, Lj2g3v2124820, Lj0g3v0047449,
Lj1g3v3530550, Ljchlorog3v0010750, Lj1g3v2157690, Lj0g3v0085189, Lj0g3v0160249, Lj0g3v0355049, Lj0g3v0165039, Lj0g3v0340949, Lj3g3v0461630, Lj0g3v0346029, Lj0g3v0055649, Lj0g3v0018989, Lj1g3v0129480, Lj0g3v0322319, Lj0g3v0044419, Lj0g3v0246579, Lj2g3v0727370, Lj0g3v0311659, Lj4g3v2678580, Lj0g3v0295409, Lj0g3v0027079, Lj4g3v0644110, Lj0g3v0324999, Lj0g3v0302479, Lj0g3v0168939,
Lj0g3v0009309, Lj0g3v0346339, Lj0g3v0216849, Lj0g3v0334009, Lj4g3v1389530, Lj0g3v0329709, Lj3g3v3640130, Lj2g3v0727380, Lj2g3v0621850, Lj0g3v0329529, Lj2g3v0561140, Lj0g3v0346979, Lj0g3v0113969, Lj0g3v0321629, Lj0g3v0293489, Lj0g3v0004489, Lj6g3v0635240, Lj1g3v3219240, Lj1g3v3330510, Lj1g3v1732310, Lj1g3v3833570, Lj0g3v0325759, Lj4g3v1614800, Lj0g3v0298719, Lj3g3v2661780,
Lj4g3v2816860, Lj0g3v0291559, Lj6g3v0669970, Lj0g3v0348499, Lj0g3v0057219, Lj0g3v0175229, Lj3g3v2440680, Lj1g3v4554550, Lj0g3v0317519, Lj0g3v0297039, Lj0g3v0312069, Lj6g3v2218730, Lj3g3v2314170, Lj2g3v1389320, Lj2g3v1815220, Lj3g3v2286550, Lj1g3v0129470, Lj0g3v0327589, Lj0g3v0335179, Lj0g3v0305309, Lj0g3v0295419, Lj0g3v0309249, Lj0g3v0349639, Lj0g3v0291579, Lj0g3v0349709,
Lj1g3v0526570, Lj0g3v0270019, Lj0g3v0343929, Lj4g3v1635330, Lj2g3v2017420, Lj3g3v2888270, Lj0g3v0308429, Lj1g3v3221300, Lj0g3v0169329, Lj3g3v2443220, Lj0g3v0198629, Lj0g3v0226459, Lj1g3v2063280, Lj0g3v0364039, Lj2g3v2904810, Lj6g3v2171980, Lj0g3v0363409, Lj0g3v0301889, Lj0g3v0096189, Lj0g3v0354769, Lj0g3v0027099, Lj0g3v0344089, Lj0g3v0353909, Lj2g3v2125370, Lj0g3v0301259,
Lj0g3v0292649, Lj0g3v0306589, Lj4g3v0831020, Lj0g3v0363959, Lj0g3v0335419, Lj0g3v0044409, Lj2g3v1983980, Lj0g3v0357699, Lj0g3v0064329, Lj3g3v3374650, Lj0g3v0358709, Lj4g3v1787080, Lj0g3v0303599, Lj0g3v0319529, Lj2g3v0561150, Lj0g3v0312919, Lj3g3v2576100, Lj0g3v0313009, Lj0g3v0340939, Lj0g3v0346729, Lj0g3v0354799, Lj3g3v2661610, Lj0g3v0093659, Lj5g3v1117210, Lj0g3v0279139,
Lj0g3v0300049, Lj0g3v0333879, Lj0g3v0332119, Lj0g3v0293499, Lj5g3v0614600, Lj0g3v0027089, Lj0g3v0336899, Lj0g3v0338509, Lj0g3v0170599, Lj0g3v0358639, Lj0g3v0312909, Lj6g3v1676450, Lj0g3v0348889, Lj0g3v0298209, Lj0g3v0044369, Lj0g3v0230269, Lj0g3v0338589, Lj1g3v3219230, Lj0g3v0279149, Lj0g3v0329629, Lj0g3v0302949, Lj0g3v0270999, Lj0g3v0353719, Lj3g3v0461550, Lj0g3v0331279,
Lj0g3v0078539, Lj4g3v2806850, Lj0g3v0116609, Lj0g3v0265589
